Organism: Xanthomonas albilineans GPE PC73. Proteins placed by automatic annotation (unreviewed entries).

Sub-pathway: UDP-N-acetyl-alpha-D-glucosamine from N-acetyl-alpha-D-glucosamine 1-phosphate
Step 1 of 1: UDP-N-acetylglucosamine diphosphorylase (EC 2.7.7.23); glucosamine-1-phosphate N-acetyltransferase (EC 2.3.1.157). Genes: glmU (XALc_2902, D2UG68)
  N-acetyl-alpha-D-glucosamine 1-phosphate + UTP + H(+) = UDP-N-acetyl-alpha-D-glucosamine + diphosphate [RHEA:13509]
  alpha-D-glucosamine 1-phosphate + acetyl-CoA = N-acetyl-alpha-D-glucosamine 1-phosphate + CoA + H(+) [RHEA:13725]

Pathway: UDP-N-acetyl-alpha-D-glucosamine biosynthesis (nucleotide-sugar biosynthesis) in Xanthomonas albilineans GPE PC73.
